A KEGG organism pathway
Organism: Clostridium bornimense (Prokaryotes > Bacteria > Clostridia > Clostridium)
Genes are placed on KEGG's reference pathway by orthology. The organism may not use every step.

[Genes]
- CM240_2291: putative undecaprenyl-phosphate N-acetylglucosaminyl 1-phosphatetransferase [K02851; EC 2.7.8.33, 2.7.8.35]
- CM240_2776: membrane bound O-acyl transferase MBOAT family protein [K19294]
- CM240_3135: glycosyl transferase, family 2 [K11936; EC 2.4.1.-]
- cysE (CM240_0967): Serine acetyltransferase [K00640; EC 2.3.1.30]

The pathway described above: Exopolysaccharide biosynthesis - Clostridium bornimense
KEGG pathway clt00543
Class: Metabolism > Glycan biosynthesis and metabolism
